CoA synthesis in Coprococcus eutactus ERR2221154
Subsystem of AGORA2 Coprococcus eutactus ERR2221154, a genome-scale metabolic model of Coprococcus eutactus ERR2221154, version 2.01. It holds 10 reactions and 7 genes.

- apoprotein + CoA => acyl carrier protein + H+ + adenosine 3,5-bismonophosphate(4-) in the cytosol. acyl-carrier protein synthase (EC 2.7.8.7), no gene assigned.
- 3-methyl-2-oxobutanoate + H2O + 5,10-Methylenetetrahydrofolate => 2-Dehydropantoate + 5,6,7,8-Tetrahydrofolate in the cytosol. 3-methyl-2-oxobutanoate hydroxymethyltransferase (EC 2.1.2.11), encoded by ERR2221154.contigs.RAST.CDS.899.
- 2-Dehydropantoate + H+ + NADPH <=> NADP+ + (R)-Pantoate in the cytosol. 2 dehydropantoate 2 reductase (EC 1.1.1.169), encoded by ERR2221154.contigs.RAST.CDS.2476.
- beta-alanine + ATP + (R)-Pantoate => AMP + H+ + (R)-Pantothenate + Diphosphate in the cytosol. pantothenate synthase (EC 6.3.2.1), encoded by ERR2221154.contigs.RAST.CDS.898.
- ATP + (R)-Pantothenate => D-4-Phosphopantothenate + ADP + H+ in the cytosol. Pantothenate Kinase (EC 2.7.1.33), encoded by ERR2221154.contigs.RAST.CDS.423.
- D-4-Phosphopantothenate + ATP + L-cysteine => N-((R)-4-Phosphopantothenoyl)-L-cysteine + AMP + H+ + Diphosphate in the cytosol. Phosphopantothenate-Cysteine Ligase (EC 6.3.2.-, 6.3.2.5), encoded by ERR2221154.contigs.RAST.CDS.897.
- N-((R)-4-Phosphopantothenoyl)-L-cysteine + H+ => CO2 + Pantetheine 4-phosphate in the cytosol. Phosphopantothenoylcysteine Decarboxylase (EC 4.1.1.36), encoded by ERR2221154.contigs.RAST.CDS.897 and ERR2221154.contigs.RAST.CDS.897.
- ATP + H+ + Pantetheine 4-phosphate => Dephospho-CoA + Diphosphate in the cytosol. Phosphopantetheine Adenylyltransferase (Ec 2.7.7.3), encoded by ERR2221154.contigs.RAST.CDS.2318.
- ATP + Dephospho-CoA => ADP + CoA + H+ in the cytosol. Dephospho Coenzyme A Kinase (EC 2.7.1.24), encoded by ERR2221154.contigs.RAST.CDS.2472.
- D-4-Phosphopantothenate + CTP + L-cysteine => N-((R)-4-Phosphopantothenoyl)-L-cysteine + CMP + H+ + Diphosphate in the cytosol. (R)-4-Phosphopantothenate:L-Cysteine Ligase Ec:6.3.2.5, encoded by ERR2221154.contigs.RAST.CDS.897.

Genes: ERR2221154.contigs.RAST.CDS.2472, ERR2221154.contigs.RAST.CDS.2476, ERR2221154.contigs.RAST.CDS.899, ERR2221154.contigs.RAST.CDS.898, ERR2221154.contigs.RAST.CDS.423, ERR2221154.contigs.RAST.CDS.897, ERR2221154.contigs.RAST.CDS.2318